One subsystem of Brevinema_sp__NWS_MAG_00002__testmultiplegenomes_RAST_fbamodel_SEED_model (TheMEMOLab/SalmonMicrobialGenomeAtlas_SMGA), a genome-scale metabolic model of Brevinema sp.: 4 reactions and 3 genes.
The model file names no subsystems; reactions are grouped by the subsystem or pathway that their identifiers have in BiGG, VMH, KEGG or MetaCyc, so a group may be only a fragment of its pathway.

- LL-2,6-Diaminopimelate ⇌ meso-2,6-Diaminopimelate in the cytosol_0. LL-2,6-Diaminoheptanedioate 2-epimerase (EC 5.1.1.7), encoded by Brevinema_sp._NWS_MAG_00002__testmultiplegenomes.RAST.CDS.342.
- ATP + meso-2,6-Diaminopimelate + UDP-N-acetylmuramoyl-L-alanyl-D-glutamate → ADP + Phosphate + H+ + UDP-N-acetylmuramoyl-L-alanyl-D-gamma-glutamyl-meso-2-6-diaminopimelate in the cytosol_0. UDP N acetylmuramoyl L alanyl D glutamate L meso 2 6 diaminoheptanedioate gamma ligase ADP forming (EC 6.3.2.13), encoded by Brevinema_sp._NWS_MAG_00002__testmultiplegenomes.RAST.CDS.284.
- ATP + Ala-Ala + UDP-N-acetylmuramoyl-L-alanyl-D-gamma-glutamyl-meso-2-6-diaminopimelate → ADP + Phosphate + H+ + UDP-N-acetylmuramoyl-L-alanyl-D-glutamyl-6-carboxy-L-lysyl-D-alanyl- D-alanine in the cytosol_0. UDP N acetylmuramoyl L alanyl D glutamyl meso 2 6 diaminoheptanedioate D alanyl D alanine ligaseADP forming (EC 6.3.2.10, 6.3.2.15), encoded by Brevinema_sp._NWS_MAG_00002__testmultiplegenomes.RAST.CDS.827.
- L-2-Amino-6-oxopimelate → H2O + H+ + tetrahydrodipicolinate in the cytosol_0. rxn03012 (EC 3.5.99.-), encoded by unknown gene.

Subsystem: Lysine biosynthesis